Cardiolipin biosynthesis

Organism: Arabidopsis thaliana
Source: Plant Reactome R-ATH-1119260; GO: cardiolipin biosynthetic process (GO:0032049)

Inferred computationally, by protein orthology, from the curated rice pathway; names of forms and residue numbers follow that pathway's proteins.

Parent pathway: Fatty acid and lipid metabolism

Steps in order:

Step 1: CDP-DAG synthesis
Inputs: CTP [cytosol] + PA [cytosol]
Outputs: CDP-DAG [endoplasmic reticulum membrane] + PPi [cytosol]
Catalyst: Homologues of phosphatidate cytidylyltransferase [endoplasmic reticulum membrane], phosphatidate cytidylyltransferase activity (EC 2.7.7.41)
Where:
  PA = phosphatidate(2-)
  CDP-DAG = CDP-diacylglycerol(2-)
  Homologues of phosphatidate cytidylyltransferase = any of AT4G26770, CDS1, CDS2
Follows, from another pathway: Synthesis of phosphatidic acid (in Phospholipid biosynthesis I)
Next: step 2
Leads on, in another pathway, to: Synthesis of phosphatidylserine (in Phospholipid biosynthesis I)

Step 2: CDP-diacylglycerol+glycerol-3-phosphate-->phosphatidylglycerol phosphate+CMP
Inputs: CDP-DAG [mitochondrial inner membrane] + G3P [mitochondrial matrix]
Outputs: CMP [mitochondrial matrix] + Phosphatidylglycerol phosphate [mitochondrial inner membrane]
Catalyst: CLS [mitochondrial inner membrane], CDP-diacylglycerol-glycerol-3-phosphate 3-phosphatidyltransferase activity (EC 2.7.8.5)
Where:
  G3P = sn-glycerol 3-phosphate(2-)
  CMP = cytidine 5'-monophosphate(2-)
Next: step 3

Step 3: phosphatidylglycerol-phosphate+H2O-->phosphatidyl-glycerol+phosphate
Inputs: H2O [mitochondrial matrix] + Phosphatidylglycerol phosphate [mitochondrial inner membrane]
Outputs: Pi [mitochondrial matrix] + L-1-phosphatidyl-glycerol [mitochondrial inner membrane]
Catalyst: Phosphatidylglycerophosphatase (AT3G58830) [mitochondrial matrix], phosphatidylglycerophosphatase activity (EC 3.1.3.27)
Where:
  L-1-phosphatidyl-glycerol = an L-1-phosphatidyl-glycerol
Next: step 4

Step 4: phosphatidyl-glycerol+CDP-diacylglycerol-->Cardiolipin+CMP
Inputs: L-1-phosphatidyl-glycerol [mitochondrial inner membrane] + CDP-DAG [mitochondrial inner membrane]
Outputs: cardiolipin [mitochondrial inner membrane] + CMP [mitochondrial matrix]
Catalyst: Homologues of cardiolipin synthase [mitochondrial inner membrane], cardiolipin synthase activity (EC 2.7.8)
Where:
  Homologues of cardiolipin synthase = any of PGPS2, PGP1

Genes (7): AT3G58830, AT4G26770, CDS1, CDS2, CLS, PGP1, PGPS2